Valine, leucine and isoleucine biosynthesis in Paucibacter sp. KCTC 42545
Subsystem of KBase model GCF_001477625.1, a genome-scale metabolic model of Paucibacter sp. KCTC 42545. It holds 9 reactions and 8 genes.
The model file names no subsystems; reactions are grouped by the subsystem or pathway that their identifiers have in BiGG, VMH, KEGG or MetaCyc, so a group may be only a fragment of its pathway.

- H2O + Acetyl-CoA + 3-Methyl-2-oxobutanoate → CoA + H+ + 2-Isopropylmalate in the cytosol. acetyl-CoA:3-methyl-2-oxobutanoate C-acetyltransferase (thioester-hydrolysing, carboxymethyl-forming) (EC 2.3.3.13, 4.1.3.12), encoded by AT984_RS04145 and AT984_RS04150.
- 2-Isopropylmalate ⇌ H2O + 2-Isopropylmaleate in the cytosol. 2-Isopropylmalate hydro-lyase (EC 4.2.1.33), encoded by AT984_RS09095 or AT984_RS09100 or (AT984_RS09095 and AT984_RS09100).
- 3-Isopropylmalate ⇌ H2O + 2-Isopropylmaleate in the cytosol. 3-Isopropylmalate hydro-lyase (EC 4.2.1.33), encoded by AT984_RS09095 or AT984_RS09100 or (AT984_RS09095 and AT984_RS09100).
- 2-Aceto-2-hydroxybutanoate ⇌ (R)-3-Hydroxy-3-methyl-2-oxopentanoate in the cytosol. (S)-2-Aceto-2-hydroxybutanoate:NADP+ oxidoreductase (isomerizing) (EC 1.1.1.86, 5.4.99.3), encoded by AT984_RS04135.
- NADP + 2,3-Dihydroxy-3-methylvalerate ⇌ NADPH + H+ + (R)-3-Hydroxy-3-methyl-2-oxopentanoate in the cytosol. (R)-2,3-Dihydroxy-3-methylpentanoate:NADP+ oxidoreductase (isomerizing) (EC 1.1.1.86), encoded by AT984_RS04135.
- NAD + 3-Isopropylmalate ⇌ NADH + H+ + 2-isopropyl-3-oxosuccinate in the cytosol. 3-Isopropylmalate:NAD+ oxidoreductase (EC 1.1.1.85), encoded by AT984_RS09090.
- H2O + NAD + L-Isoleucine ⇌ NADH + NH3 + H+ + 3MOP in the cytosol. L-Isoleucine:NAD+ oxidoreductase(deaminating) (EC 1.4.1.9), encoded by AT984_RS09625.
- 2,3-Dihydroxy-3-methylvalerate → H2O + 3MOP in the cytosol. (R)-2,3-Dihydroxy-3-methylpentanoate hydro-lyase (EC 4.2.1.9), encoded by AT984_RS06445.
- NADP + 2,3-Dihydroxy-isovalerate ⇌ NADPH + H+ + 2-Oxo-3-hydroxyisovalerate in the cytosol. (R)-2,3-Dihydroxy-3-methylbutanoate:NADP+ oxidoreductase (isomerizing) (EC 1.1.1.86), encoded by AT984_RS04135.

Genes: AT984_RS04145, AT984_RS04150, AT984_RS04135, AT984_RS09095, AT984_RS09100, AT984_RS09090, AT984_RS09625, AT984_RS06445